Organism: Desulfovibrio ferrophilus. Proteins placed by automatic annotation (unreviewed entries).

Sub-pathway: sulfite from sulfate
Step 2 of 3: adenylyl-sulfate kinase (EC 2.7.1.25). Genes: DFE_2286 (A0A2Z6B0I8)
  adenosine 5'-phosphosulfate + ATP = 3'-phosphoadenylyl sulfate + ADP + H(+) [RHEA:24152]

Pathway: hydrogen sulfide biosynthesis (sulfur metabolism) in Desulfovibrio ferrophilus.
